Organism: Nanchangia anserum C64, genome GCF_015240065.1 (Actinomycetota); 17 of 26 orthologous groups of one pathway present.

- AlaS, Alanyl-tRNA synthetase (COG0013; EC 6.1.1.7): H8R18_RS04265 (WP_191070874.1, 899 aa)
  tRNA(Ala) + L-alanine + ATP = L-alanyl-tRNA(Ala) + AMP + diphosphate
- ArgS, Arginyl-tRNA synthetase (COG0018; EC 6.1.1.19): H8R18_RS02040 (WP_191072145.1, 559 aa)
  tRNA(Arg) + L-arginine + ATP = L-arginyl-tRNA(Arg) + AMP + diphosphate
- CysS, Cysteinyl-tRNA synthetase (COG0215; EC 6.1.1.16): H8R18_RS08135 (WP_191071532.1, 494 aa)
  tRNA(Cys) + L-cysteine + ATP = L-cysteinyl-tRNA(Cys) + AMP + diphosphate
- GatA, Asp-tRNAAsn/Glu-tRNAGln amidotransferase A subunit or related amidase (COG0154; EC 6.3.5.7): H8R18_RS01440 (WP_191071918.1, 499 aa)
  L-glutamyl-tRNA(Gln) + L-glutamine + ATP + H2O = L-glutaminyl-tRNA(Gln) + L-glutamate + ADP + phosphate + H(+)
- GatB, Asp-tRNAAsn/Glu-tRNAGln amidotransferase B subunit (COG0064): H8R18_RS01445 (WP_191071919.1, 498 aa)
- GatC, Asp-tRNAAsn/Glu-tRNAGln amidotransferase C subunit (COG0721): H8R18_RS01435 (WP_191071917.1, 98 aa)
- GRS1, Glycyl-tRNA synthetase (COG0423; EC 6.1.1.14): H8R18_RS05950 (WP_191071153.1, 462 aa)
  tRNA(Gly) + glycine + ATP = glycyl-tRNA(Gly) + AMP + diphosphate
- HisS, Histidyl-tRNA synthetase (COG0124; EC 6.1.1.21): H8R18_RS04225 (WP_191070866.1, 440 aa)
  tRNA(His) + L-histidine + ATP = L-histidyl-tRNA(His) + AMP + diphosphate + H(+)
- LeuS, Leucyl-tRNA synthetase (COG0495; EC 6.1.1.4): H8R18_RS06110 (WP_191071182.1, 968 aa)
  tRNA(Leu) + L-leucine + ATP = L-leucyl-tRNA(Leu) + AMP + diphosphate
- LysU, Lysyl-tRNA synthetase (class II) (COG1190; EC 6.1.1.6): H8R18_RS02130 (WP_191072254.1, 498 aa), H8R18_RS02870 (WP_194189370.1, 206 aa)
  tRNA(Lys) + L-lysine + ATP = L-lysyl-tRNA(Lys) + AMP + diphosphate
- MetG, Methionyl-tRNA synthetase (COG0143; EC 6.1.1.10): H8R18_RS06290 (WP_191071212.1, 604 aa)
  tRNA(Met) + L-methionine + ATP = L-methionyl-tRNA(Met) + AMP + diphosphate
- PheS, Phenylalanyl-tRNA synthetase alpha subunit (COG0016; EC 6.1.1.20): H8R18_RS05300 (WP_191071044.1, 355 aa)
  tRNA(Phe) + L-phenylalanine + ATP = L-phenylalanyl-tRNA(Phe) + AMP + diphosphate + H(+)
- SerS, Seryl-tRNA synthetase (COG0172; EC 6.1.1.11): H8R18_RS07050 (WP_191071349.1, 422 aa)
  (1) tRNA(Ser) + L-serine + ATP = L-seryl-tRNA(Ser) + AMP + diphosphate + H(+). (2) tRNA(Sec) + L-serine + ATP = L-seryl-tRNA(Sec) + AMP + diphosphate + H(+)
- TrpS, Tryptophanyl-tRNA synthetase (COG0180; EC 6.1.1.2): H8R18_RS02745 (WP_191072026.1, 366 aa)
  tRNA(Trp) + L-tryptophan + ATP = L-tryptophyl-tRNA(Trp) + AMP + diphosphate + H(+)
- TyrS, Tyrosyl-tRNA synthetase (COG0162; EC 6.1.1.1): H8R18_RS05255 (WP_191071035.1, 423 aa)
  tRNA(Tyr) + L-tyrosine + ATP = L-tyrosyl-tRNA(Tyr) + AMP + diphosphate + H(+)
- ThrS, Threonyl-tRNA synthetase (COG0441; EC 6.1.1.3): H8R18_RS04115 (WP_191070848.1, 664 aa)
  tRNA(Thr) + L-threonine + ATP = L-threonyl-tRNA(Thr) + AMP + diphosphate + H(+)
- ValS, Valyl-tRNA synthetase (COG0525; EC 6.1.1.9): H8R18_RS05635 (WP_194189186.1, 895 aa)
  tRNA(Val) + L-valine + ATP = L-valyl-tRNA(Val) + AMP + diphosphate
Not found in this genome: AsnS (COG0017), AspS (COG0173), GlyS (COG0751), GlyQ (COG0752), IleS (COG0060), LysS (COG1384), PheT (COG0072), ProS (COG0442), SepRS (COG2024)

Pathway or system: Aminoacyl-tRNA synthetases.
